Organism: Agarivorans albus MKT 106. Proteins placed by automatic annotation (unreviewed entries).

Member: glucose-6-phosphate isomerase (EC 5.3.1.9). Genes: pgi (AALB_0543, R9PGU6)
  alpha-D-glucose 6-phosphate = beta-D-fructose 6-phosphate [RHEA:11816]
Member: triose-phosphate isomerase (EC 5.3.1.1). Genes: tpiA (AALB_1768, R9PKA2)
  D-glyceraldehyde 3-phosphate = dihydroxyacetone phosphate [RHEA:18585]
Member: phosphoenolpyruvate carboxykinase (ATP) (EC 4.1.1.49). Genes: pckA (AALB_0099, R9PF60)
  oxaloacetate + ATP = phosphoenolpyruvate + ADP + CO2 [RHEA:18617]

Pathway: gluconeogenesis (carbohydrate biosynthesis) in Agarivorans albus MKT 106.
